# Base excision repair - Bifidobacterium pseudocatenulatum
KEGG pathway bpsc03410
Organism: Bifidobacterium pseudocatenulatum (Prokaryotes > Bacteria > Actinomycetota > Bifidobacterium)
Genes are placed on KEGG's reference pathway by orthology. The organism may not use every step.
Class: Genetic Information Processing > Replication and repair

[Genes]
  BBPC_1597: endonuclease III [K10773; EC 3.2.2.-, 4.2.99.18]
  BBPC_0617: uracil-DNA glycosylase [K03648; EC 3.2.2.27]
  BBPC_1455: putative adenine glycosylase [K03575; EC 3.2.2.31]
  BBPC_1227: putative exodeoxyribonuclease [K01142; EC 3.1.11.2]
  BBPC_1064: DNA ligase [K01972; EC 6.5.1.2]
